Glutamate metabolism in Desulfovermiculus halophilus DSM 18834
Subsystem of EMBL GEMs Desulfovermiculus halophilus DSM 18834, a genome-scale metabolic model of Desulfovermiculus halophilus DSM 18834. It holds 4 reactions and 5 genes.
The model file names no subsystems; reactions are grouped by the subsystem or pathway that their identifiers have in BiGG, VMH, KEGG or MetaCyc, so a group may be only a fragment of its pathway.

- ATP + L-Glutamate + Ammonium → ADP + L-Glutamine + H+ + Phosphate in the cytosol. Glutamine synthetase (EC 6.3.1.2), encoded by WP_027369465.1 or WP_027370324.1.
- L-Glutamate + H+ → 4-Aminobutanoate + CO2 in the cytosol. Glutamate Decarboxylase (EC 4.1.1.15), encoded by WP_027369567.1.
- L-Glutamate + H2O + NAD+ → 2-Oxoglutarate + H+ + NADH + Ammonium in the cytosol. Glutamate dehydrogenase  NAD (EC 1.4.1.4), encoded by WP_027369250.1 or WP_034621556.1.
- L-Glutamate + H2O + NADP+ ⇌ 2-Oxoglutarate + H+ + NADPH + Ammonium in the cytosol. Glutamate dehydrogenase (NADP) (EC 1.4.1.4), encoded by WP_027369250.1.